One subsystem of EMBL GEMs Herbaspirillum autotrophicum IAM 14942, a genome-scale metabolic model of Herbaspirillum autotrophicum IAM 14942: 19 reactions and 33 genes.
The model file names no subsystems; reactions are grouped by the subsystem or pathway that their identifiers have in BiGG, VMH, KEGG or MetaCyc, so a group may be only a fragment of its pathway.

1. 3-deoxy-D-arabino-heptulosonate 7-phosphate synthetase, EC 2.5.1.54
   D-Erythrose 4-phosphate + H2O + Phosphoenolpyruvate → 2-Dehydro-3-deoxy-D-arabino-heptonate 7-phosphate + Phosphate  (cytosol)
   Genes: WP_050461241.1

2. 3-dehydroquinate synthase, EC 4.2.3.4
   2-Dehydro-3-deoxy-D-arabino-heptonate 7-phosphate → 3-Dehydroquinate + Phosphate  (cytosol)
   Genes: WP_050464609.1

3. 3-dehydroquinate dehydratase, irreversible, EC 4.2.1.10
   3-Dehydroquinate → 3-Dehydroshikimate + H2O  (cytosol)
   Genes: WP_050463238.1

4. Shikimate dehydrogenase, EC 1.1.1.282
   3-Dehydroshikimate + H+ + NADPH ⇌ NADP+ + Shikimate  (cytosol)
   Genes: WP_050460854.1 or WP_050463258.1

5. Shikimate kinase, EC 2.7.1.71
   ATP + Shikimate → ADP + H+ + Shikimate 5-phosphate  (cytosol)

6. 3-phosphoshikimate 1-carboxyvinyltransferase, EC 2.5.1.19
   Phosphoenolpyruvate + Shikimate 5-phosphate ⇌ 5-O-(1-Carboxyvinyl)-3-phosphoshikimate + Phosphate  (cytosol)
   Genes: WP_050463907.1 or WP_050463908.1

7. Chorismate synthase, EC 4.2.3.5
   5-O-(1-Carboxyvinyl)-3-phosphoshikimate → Chorismate + Phosphate  (cytosol)
   Genes: WP_050463059.1

8. Anthranilate synthase, EC 4.1.3.27
   Chorismate + L-Glutamine → Anthranilate + L-Glutamate + H+ + Pyruvate  (cytosol)
   Genes: WP_050464069.1 or (WP_050462777.1 and WP_050462778.1)

9. Anthranilate phosphoribosyltransferase, EC 2.4.2.18
   Anthranilate + 5-Phospho-alpha-D-ribose 1-diphosphate → Diphosphate + N-(5-Phospho-D-ribosyl)anthranilate  (cytosol)
   Genes: WP_050462393.1 or WP_050462779.1

10. Phosphoribosylanthranilate isomerase (irreversible), EC 5.3.1.24
   N-(5-Phospho-D-ribosyl)anthranilate → 1-(2-Carboxyphenylamino)-1-deoxy-D-ribulose 5-phosphate  (cytosol)
   Genes: WP_050463050.1

11. Indole-3-glycerol-phosphate synthase, EC 4.1.1.48
   1-(2-Carboxyphenylamino)-1-deoxy-D-ribulose 5-phosphate + H+ → C'-(3-Indolyl)-glycerol 3-phosphate + CO2 + H2O  (cytosol)
   Genes: WP_050462781.1

12. Tryptophan synthase (indoleglycerol phosphate), EC 4.2.1.20
   C'-(3-Indolyl)-glycerol 3-phosphate + L-Serine → Glyceraldehyde 3-phosphate + H2O + L-Tryptophan  (cytosol)
   Genes: WP_050463048.1 and WP_050463049.1

13. Tryptophan synthase (indoleglycerol phosphate), EC 4.2.1.20
   C'-(3-Indolyl)-glycerol 3-phosphate → Glyceraldehyde 3-phosphate + Indole  (cytosol)
   Genes: WP_050463048.1

14. Tryptophan synthase (indole), EC 4.2.1.20
   Indole + L-Serine → H2O + L-Tryptophan  (cytosol)
   Genes: WP_050463049.1

15. Phenylalanine transaminase, EC 2.6.1.9
   2-Oxoglutarate + L-Phenylalanine ⇌ L-Glutamate + Phenylpyruvate  (cytosol)
   Genes: WP_050461047.1 or WP_050461762.1 or WP_050461862.1 or WP_050461970.1 or WP_050462043.1 or WP_050462645.1 or WP_050463328.1 or WP_050463335.1 or WP_050463446.1 or WP_050463777.1 or WP_050463906.1 or WP_050464366.1 or WP_050465402.1 or WP_050465615.1

16. Tyrosine transaminase, EC 2.6.1.1, 2.6.1.5, 2.6.1.57
   2-Oxoglutarate + L-Tyrosine ⇌ 3-(4-Hydroxyphenyl)pyruvate + L-Glutamate  (cytosol)
   Genes: WP_050461047.1 or WP_050461862.1 or WP_050461970.1 or WP_050462043.1 or WP_050462645.1 or WP_050463328.1 or WP_050463446.1 or WP_050463906.1 or WP_050464366.1 or WP_050465402.1 or WP_050465615.1

17. Chorismate mutase, EC 5.4.99.5
   Chorismate → Prephenate  (cytosol)
   Genes: WP_050462663.1 or WP_050463905.1

18. Prephenate dehydrogenase, EC 1.3.1.12
   NAD+ + Prephenate → 3-(4-Hydroxyphenyl)pyruvate + CO2 + NADH  (cytosol)
   Genes: WP_050463907.1

19. Prephenate dehydratase, EC 4.2.1.91
   H+ + Prephenate → CO2 + H2O + Phenylpyruvate  (cytosol)
   Genes: WP_050463905.1

Subsystem: Tyrosine, Tryptophan, and Phenylalanine Metabolism